Organism: Romboutsia weinsteinii. Proteins placed by automatic annotation (unreviewed entries).

Member: N-acetylmuramic acid 6-phosphate etherase (EC 4.2.1.126). Genes: murQ (CHL78_002385, A0A371J958), murQ (CHL78_001105, A0A371J9I3)
  N-acetyl-D-muramate 6-phosphate + H2O = N-acetyl-D-glucosamine 6-phosphate + (R)-lactate [RHEA:26410]

Pathway: N-acetylmuramate degradation (amino-sugar metabolism) in Romboutsia weinsteinii.
